EMBL GEMs Tissierella praeacuta DSM 18095: Arginine and proline metabolism
Organism: Tissierella praeacuta DSM 18095
21 reactions and 12 genes.
The model file names no subsystems; reactions are grouped by the subsystem or pathway that their identifiers have in BiGG, VMH, KEGG or MetaCyc, so a group may be only a fragment of its pathway.

reaction | equation | compartment | EC | gene rule | PMID
Adenosylmethionine decarboxylase | S-Adenosyl-L-methionine + H+ -> S-Adenosylmethioninamine + CO2 | cytosol | 4.1.1.50 | speD [WP_072977899_1] | -
Spermidine synthase | S-Adenosylmethioninamine + Putrescine -> 5-Methylthioadenosine + H+ + Spermidine | cytosol | 2.5.1.16 | speE [WP_072977901_1] | -
Methylthioadenosine nucleosidase | 5-Methylthioadenosine + H2O -> 5-Methylthio-D-ribose + Adenine | cytosol | 3.2.2.9 | DYH41_RS12180 [WP_072976648_1] | -
5-methylthioribose kinase | 5-Methylthio-D-ribose + ATP -> ADP + H+ + 5-Methylthio-5-deoxy-D-ribose 1-phosphate | cytosol | 2.7.1.100 | - | -
5-methylthioribose-1-phosphate isomerase | 5-Methylthio-5-deoxy-D-ribose 1-phosphate <-> 5-Methylthio-5-deoxy-D-ribulose 1-phosphate | cytosol | 5.3.1.23 | mtnA [WP_072974949_1] | -
5-Methylthio-5-deoxy-D-ribulose 1-phosphate dehydratase | 5-Methylthio-5-deoxy-D-ribulose 1-phosphate -> H2O + 2,3-diketo-5-methylthio-1-phosphopentane | cytosol | 4.2.1.109 | - | -
2 3 diketo 5 methylthio 1 phosphopentane degradation reaction | 3 H2O + 2,3-diketo-5-methylthio-1-phosphopentane -> Formate + 6 H+ + Phosphate + 2-keto-4-methylthiobutyrate | cytosol | - | - | -
2-keto-4-methylthiobutyrate transamination | L-Glutamate + 2-keto-4-methylthiobutyrate -> 2-Oxoglutarate + L-Methionine | cytosol | 2.6.1.5, 2.6.1.57 | nikB [WP_072974470_1] | -
Ornithine transaminase | 2-Oxoglutarate + Ornithine -> L-Glutamate + L-Glutamate 5-semialdehyde | cytosol | 2.6.1.13 | - | -
L-glutamate 5-semialdehyde dehydratase (spontaneous) | L-Glutamate 5-semialdehyde -> 1-Pyrroline-5-carboxylate + H+ + H2O | cytosol | - | none (spontaneous) | -
Pyrroline-5-carboxylate reductase | 1-Pyrroline-5-carboxylate + 2 H+ + NADPH -> NADP+ + L-Proline | cytosol | 1.5.1.2 | proC [WP_072975481_1] | -
Pyrroline-5-carboxylate reductase(nadh) | 1-Pyrroline-5-carboxylate + 2 H+ + NADH -> NAD+ + L-Proline | cytosol | 1.5.99.8 | proC [WP_072975481_1] | -
Putrescine Transaminase | 2-Oxoglutarate + Putrescine -> 4-Aminobutanal + L-Glutamate | cytosol | 2.6.1.82 | - | -
Aminobutyraldehyde dehydrogenase | 4-Aminobutanal + H2O + NAD+ -> 4-Aminobutanoate + 2 H+ + NADH | cytosol | 1.2.1.3 | DYH41_RS13985 [WP_072973500_1] | -
Aminopeptidase (pro-gly) | H2O + L-Prolinylglycine -> Glycine + L-Proline | cytosol | - | WP_072971362.1 or DYH41_RS01110 [WP_072974895_1] | -
Arginine decarboxylase | L-Arginine + H+ -> Agmatine + CO2 | cytosol | 4.1.1.19 | DYH41_RS01210 [WP_072975215_1] | -
Agmatinase | Agmatine + H2O -> Putrescine + Urea | cytosol | 3.5.3.11 | - | -
Ornithine carbamoyltransferase | Carbamoyl phosphate + Ornithine <-> L-Citrulline + H+ + Phosphate | cytosol | 2.1.3.3 | - | -
Ornithine Decarboxylase | H+ + Ornithine -> CO2 + Putrescine | cytosol | 4.1.1.17 | DYH41_RS01210 [WP_072975215_1] | -
Succinate-semialdehyde dehydrogenase (NAD) | H2O + NAD+ + Succinic semialdehyde -> 2 H+ + NADH + Succinate | cytosol | 1.2.1.24 | DYH41_RS11080 [WP_072974635_1] | -
Succinate-semialdehyde dehydrogenase (NADP) | H2O + NADP+ + Succinic semialdehyde -> 2 H+ + NADPH + Succinate | cytosol | 1.2.1.79 | DYH41_RS10810 [WP_072974524_1] | -